Prephenate biosynthesis in Thermobrachium celere DSM 8682

Class: Metabolic intermediate biosynthesis. Proteins placed by automatic annotation (unreviewed entries).

Sub-pathway: prephenate from chorismate
Step 1 of 1: chorismate mutase (EC 5.4.99.5). Genes: TCEL_00212 (R7RS04)
  chorismate = prephenate [RHEA:13897]
